Pathway: Olfactory transduction - Globicephala melas (long-finned pilot whale)
KEGG pathway gmf04740
Organism: Globicephala melas (long-finned pilot whale) (Eukaryotes > Animals > Mammals > Artiodactyla)
Projected from a reference pathway through KEGG orthologs, so not all of it need apply to this organism.
Class: Organismal Systems > Sensory system

## Interactions and regulation (reference wiring, genes placed by orthology)
* Key: -> activation, -| inhibition, => induced expression, =| repressed expression, --- binding, -+- dissociation, ..> indirect effect, -/- lost interaction, ... state change.
* GNAL group (GNAL, GNB1, GNG7, GNG13) -> ADCY3
* ADCY3 -> 3',5'-Cyclic AMP
* 3',5'-Cyclic AMP -> CNGA2/CNGA4/CNGB1
* Calcium cation -> ANO2
* GUCY2D/115841840 [GUCY2D_E] -> 3',5'-Cyclic GMP
* 3',5'-Cyclic GMP -> PRKG1/PRKG2; CNGA3
* 3',5'-Cyclic AMP -> PRKACB/PRKACA
* RGS2 -| ADCY3
* 3',5'-Cyclic GMP -> PDE2A
* Calcium cation -> CALM2 group (CALM2, CALM3, CALM1, CALML4, 115842197 [CALM], 115849936 [CALM], 115850276 [CALM]) (binding/association)
* CALM2 group -| CNGA2/CNGA4/CNGB1
* CALM2 group -> CAMK2A group (CAMK2A, CAMK2G, CAMK2D, CAMK2B); PDE1A/PDE1C/PDE1B
* CAMK2A group -| ADCY3 (phosphorylation)

## Genes
* GRK2 (115840465): beta-adrenergic-receptor kinase [K00910; EC 2.7.11.15]
* GRK3 (115855422): beta-adrenergic-receptor kinase [K00910; EC 2.7.11.15]
* 115842197: calmodulin-like [K02183]
* 115849936: calmodulin-1-like [K02183]
* 115850276: calmodulin-1-like [K02183]
* CALM2 (115854042): (RefSeq) calmodulin-2 isoform X2 [K02183]
* CALM3 (115862264): (RefSeq) calmodulin-3 [K02183]
* CALM1 (115867335): (RefSeq) calmodulin-1 [K02183]
* CALML4 (138842553): (RefSeq) LOW QUALITY PROTEIN: calmodulin-like protein 4 [K02183]
* PRKACB (115858306): protein kinase A [K04345; EC 2.7.11.11]
* PRKACA (115865255): protein kinase A [K04345; EC 2.7.11.11]
* ARRB1 (115841779): (RefSeq) beta-arrestin-1 isoform X2 [K04439]
* ARRB2 (115856137): (RefSeq) beta-arrestin-2 isoform X1 [K04439]
* CAMK2A (115840758): calcium/calmodulin-dependent protein kinase (CaM kinase) II [K04515; EC 2.7.11.17]
* CAMK2G (115856389): calcium/calmodulin-dependent protein kinase (CaM kinase) II [K04515; EC 2.7.11.17]
* CAMK2D (115857192): calcium/calmodulin-dependent protein kinase (CaM kinase) II [K04515; EC 2.7.11.17]
* CAMK2B (115860938): calcium/calmodulin-dependent protein kinase (CaM kinase) II [K04515; EC 2.7.11.17]
* GNB1 (115865985): guanine nucleotide-binding protein G(I)/G(S)/G(T) subunit beta-1 [K04536]
* GNG7 (115846726): guanine nucleotide-binding protein G(I)/G(S)/G(O) subunit gamma-7 [K04543]
* GNG13 (115861461): guanine nucleotide-binding protein G(I)/G(S)/G(O) subunit gamma-13 [K04547]
* GNAL (115842024): guanine nucleotide-binding protein G(olf) subunit alpha [K04633]
* CNGA2 (115847280): cyclic nucleotide gated channel alpha 2 [K04949]
* CNGA3 (115843138): cyclic nucleotide gated channel alpha 3 [K04950]
* CNGA4 (115839502): cyclic nucleotide gated channel alpha 4 [K04951]
* CNGB1 (115847805): cyclic nucleotide gated channel beta 1 [K04952]
* SLC8A3 (115852048): (RefSeq) sodium\/calcium exchanger 3 isoform X5 [K05849]
* SLC8A1 (115854091): (RefSeq) sodium\/calcium exchanger 1 isoform X3 [K05849]
* SLC8A2 (115862239): (RefSeq) sodium\/calcium exchanger 2 isoform X1 [K05849]
* PRKG1 (115857720): cGMP-dependent protein kinase 1 [K07376; EC 2.7.11.12]
* ADCY3 (115854254): adenylate cyclase 3 [K08043; EC 4.6.1.1]
* 115841840: guanylate cyclase 2D/E [K12321; EC 4.6.1.2]
* GUCY2D (115855856): guanylate cyclase 2D/E [K12321; EC 4.6.1.2]
* SLC24A4 (115867312): solute carrier family 24 (sodium/potassium/calcium exchanger), member 4 [K13752]
* PDE1A (115849288): calcium/calmodulin-dependent 3',5'-cyclic nucleotide phosphodiesterase [K13755; EC 3.1.4.17]
* PDE1C (115853803): calcium/calmodulin-dependent 3',5'-cyclic nucleotide phosphodiesterase [K13755; EC 3.1.4.17]
* PDE1B (115858637): calcium/calmodulin-dependent 3',5'-cyclic nucleotide phosphodiesterase [K13755; EC 3.1.4.17]
* RGS2 (115867751): regulator of G-protein signaling 2 [K18154]
* PDE2A (115841824): cGMP-dependent 3',5'-cyclic phosphodiesterase [K18283; EC 3.1.4.17]
* PRKG2 (115864427): cGMP-dependent protein kinase 2 [K19477; EC 2.7.11.12]
* ANO2 (115841060): anoctamin-2 [K19497]
